# Nucleotide excision repair - Enterobacter mori
KEGG pathway emor03420
Organism: Enterobacter mori (Prokaryotes > Bacteria > Enterobacteria > Enterobacter)
Genes are placed on KEGG's reference pathway by orthology. The organism may not use every step.
Class: Genetic Information Processing > Replication and repair

Genes
  ligB (L6Y89_00420): NAD-dependent DNA ligase LigB [K01972; EC 6.5.1.2]
  ligA (L6Y89_15600): NAD-dependent DNA ligase LigA [K01972; EC 6.5.1.2]
  polA (L6Y89_22085): DNA polymerase I [K02335; EC 2.7.7.7]
  uvrD (L6Y89_00780): DNA helicase II [K03657; EC 5.6.2.4]
  L6Y89_09810: UvrD-helicase domain-containing protein [K03657; EC 5.6.2.4]
  uvrA (L6Y89_01420): excinuclease ABC subunit UvrA [K03701]
  uvrB (L6Y89_06520): excinuclease ABC subunit B [K03702]
  uvrC (L6Y89_13360): excinuclease ABC subunit UvrC [K03703]
  mfd (L6Y89_08380): transcription-repair coupling factor [K03723; EC 5.6.2.4]
